L-homocysteine biosynthesis in Pseudaminobacter soli (ex Li et al. 2025)

Class: Amino-acid biosynthesis. Proteins placed by automatic annotation (unreviewed entries).

Sub-pathway: L-homocysteine from S-adenosyl-L-homocysteine
Step 1 of 1: adenosylhomocysteinase (EC 3.13.2.1). Genes: ahcY (C7I85_07550, A0A2P7SI64)
  S-adenosyl-L-homocysteine + H2O = L-homocysteine + adenosine [RHEA:21708]
